S-adenosyl-L-methionine biosynthesis in Nonomuraea dietziae

Class: Amino-acid biosynthesis. Proteins placed by automatic annotation (unreviewed entries).

Sub-pathway: S-adenosyl-L-methionine from L-methionine
Step 1 of 1: methionine adenosyltransferase (EC 2.5.1.6). Genes: metK (FHR33_008024, A0A7W5V9Z3)
  L-methionine + ATP + H2O = S-adenosyl-L-methionine + phosphate + diphosphate [RHEA:21080]
